RNA processing > organelle machinery > ribonuclease activities > endoribonuclease (YbeY)
Triticum aestivum, MapMan bin assignment (PLAZA 5.0)

Identifier: 16.11.1.9
Parent bin: RNA processing > organelle machinery > ribonuclease activities

Genes assigned to this bin (7):
LOC123046966, LOC123054796, LOC123061964, LOC123070661, LOC123079075, LOC123190638, TraesCS3A03G0357400
